7-cyano-7-deazaguanine biosynthesis in Halpernia frigidisoli

Class: Purine metabolism. Proteins placed by automatic annotation (unreviewed entries).

Member: 6-carboxytetrahydropterin synthase (EC 4.1.2.50). Genes: SAMN05443292_1573 (A0A1I3FRF2)
  7,8-dihydroneopterin 3'-triphosphate + H2O = 6-carboxy-5,6,7,8-tetrahydropterin + triphosphate + acetaldehyde + 2 H(+) [RHEA:27966]
Member: 7-carboxy-7-deazaguanine synthase (EC 4.3.99.3). Genes: queE (SAMN05443292_2507, A0A1I3I1G6)
  6-carboxy-5,6,7,8-tetrahydropterin + H(+) = 7-carboxy-7-carbaguanine + NH4(+) [RHEA:27974]
